Pathway: Calcium signaling pathway - Cottoperca gobio
KEGG pathway cgob04020
Organism: Cottoperca gobio (Eukaryotes > Animals > Fishes > other Teleostei)
Genes are placed on KEGG's reference pathway by orthology. The organism may not use every step.
Class: Environmental Information Processing > Signal transduction

Ca2+ that enters the cell from the outside is a principal source of signal Ca2+. Entry of Ca2+ is driven by the presence of a large electrochemical gradient across the plasma membrane. Cells use this external source of signal Ca2+ by activating various entry channels with widely different properties. The voltage-operated channels (VOCs) are found in excitable cells and generate the rapid Ca2+ fluxes that control fast cellular processes. There are many other Ca2+-entry channels, such as the receptor-operated channels (ROCs), for example the NMDA (N-methyl-D-aspartate) receptors (NMDARs) that respond to glutamate. There also are second-messenger-operated channels (SMOCs) and store-operated channels (SOCs). The other principal source of Ca2+ for signalling is the internal stores that are located primarily in the endoplasmic/sarcoplasmic reticulum (ER/SR), in which inositol-1,4,5-trisphosphate receptors (IP3Rs) or ryanodine receptors (RYRs) regulate the release of Ca2+. The principal activator of these channels is Ca2+ itself and this process of Ca2+-induced Ca2+ release is central to the mechanism of Ca2+ signalling. Various second messengers or modulators also control the release of Ca2+. IP3, which is generated by pathways using different isoforms of phospholipase C (PLCbeta, delta, epsilon, gamma and zeta), regulates the IP3Rs. Cyclic ADP-ribose (cADPR) releases Ca2+ via RYRs. Nicotinic acid adenine dinucleotide phosphate (NAADP) may activate a distinct Ca2+ release mechanism on separate acidic Ca2+ stores. Ca2+ release via the NAADP-sensitive mechanism may also feedback onto either RYRs or IP3Rs. cADPR and NAADP are generated by CD38. This enzyme might be sensitive to the cellular metabolism, as ATP and NADH inhibit it. The influx of Ca2+ from the environment or release from internal stores causes a very rapid and dramatic increase in cytoplasmic calcium concentration, which has been widely exploited for signal transduction. Some proteins, such as troponin C (TnC) involved in muscle contraction, directly bind to and sense Ca2+. However, in other cases Ca2+ is sensed through intermediate calcium sensors such as calmodulin (CALM).

## Interactions and regulation (reference wiring, genes placed by orthology)
* slc8a2b group (slc8a2b, slc8a2a, slc8a4a, slc8a1b, slc8a4b, slc8a3, 115006176 [SLC8A]) is linked to Sodium cation and Calcium cation (relation type not given).
* Calcium cation is linked to plcd1a group (plcd1a, plcd4, 115012633 [PLCD], 115021826 [PLCD], 115022498 [PLCD], 115025032 [PLCD]) and mcu (relation type not given).
* plcd1a group is linked to itpr1b group (itpr1b, itpr2, itpr3, 115008910 [ITPR1]) via D-myo-Inositol 1,4,5-trisphosphate.
* plcd1a group is linked to prkcaa group (prkcaa, prkcab, prkcbb, prkcg, 115017865 [PRKCB]) via Diacylglycerol.
* itpr1b group is linked to Calcium cation (relation type not given).
* prkcaa group is linked to Calcium cation (relation type not given).
* chrm3a group (chrm3a, chrm3b, chrm5b, chrm5a, adrb1, adrb2a, adrb2b, adrb3a, drd1a, drd1b, hrh2a, hrh2b, htr5ab, htr6, htr7c, adora2ab, adora2b, drd5a, 115007355 [DRD1], 115007332 [HTR4], si:dkey-247m21.3, 115020099 [HTR7], 115024914 [DRD5]) activates gnas/gnal2/115008364 [GNAS].
* gnas/gnal2/115008364 [GNAS] activates adcy2a group (adcy2a, adcy3b, adcy7, adcy8, adcy9b, adcy9a, 115007486 [ADCY1], 115022993 [ADCY1], 115021083 [ADCY3], 115028833 [ADCY8]).
* adcy2a group is linked to prkacba/prkacaa/prkacbb via 3',5'-Cyclic AMP.
* prkacba/prkacaa/prkacbb inhibits pln2 by phosphorylation.
* pln2 inhibits atp2a1 group (atp2a1, atp2a2b, atp2a3, atp2a1l, 115014040 [ATP2A], 115018197 [ATP2A]).
* atp2a1 group is linked to Calcium cation (relation type not given).
* atp2b2 group (atp2b2, atp2b1b, atp2b3b, atp2b1a, 115008333 [ATP2B]) is linked to Calcium cation (relation type not given).
* stim1a group (stim1a, stim1b, stim2b, 115015174 [STIM2]) activates orai1b/orai2/115013965 [ORAI1].
* orai1b/orai2/115013965 [ORAI1] is linked to Calcium cation (relation type not given).
* sln inhibits atp2a1 group.
* The complex of vdac1 group (vdac1, vdac2, vdac3, 115024572 [VDAC2], 115016430 [VDAC3]) + ppifa/115024570 [PPIF] + slc25a4/slc25a5/si:dkey-251i10.1 is linked to Calcium cation (relation type not given).
* tnnc1a group (tnnc1a, tnnc2.2, 115011379 [TNNC1], 115011251 [TNNC2]) is linked to Calcium cation (relation type not given).
* cacna1c group (cacna1c, cacna1da, cacna1fb, cacna1fa, cacna1sb, 115007829 [CACNA1S]) is linked to Calcium cation (relation type not given).
* cacna1c group activates ryr1b group (ryr1b, ryr2a, ryr3, 115019446 [RYR1], 115020291 [RYR2], 115027778 [RYR3]).
* ryr1b group is linked to Calcium cation (relation type not given).
* cacna1ab group (cacna1ab, cacna1aa, cacna1ba, cacna1bb, cacna1ea, cacna1eb) is linked to Calcium cation (relation type not given).
* cacna1g/cacna1ha/cacna1ia is linked to Calcium cation (relation type not given).
* chrna7a group (chrna7a, chrna11, grin1a, grin2aa, grin2bb, grin2ba, grin2ca, grin2da, grin2db, grin3a, grin3bb, p2rx1, p2rx2, p2rx3, p2rx3a, p2rx4b, p2rx5, p2rx7, 115008388 [CHRNA7], 115014604 [CHRNA7], 115020802 [CHRNA7], 115025035 [GRIN2C], 115027758 [GRIN3B], 115017759 [P2RX5]) is linked to Calcium cation (relation type not given).
* 115024943 [HRC] binds 115003883 [TRDN].
* 115024943 [HRC] binds atp2a1 group.
* phkg1 group (phkg1, phkg2, phkb, phka1a, phka2) binds calm1 group (calm1, calml4a, calml6, calml4b, calm3a, calm2a, calm1a).
* calm1 group activates mylkb group (mylkb, mylk4b, mylk5, mylk4a, 115024530 [MYLK]), pde1b group (pde1b, pde1cb, pde1ca, 115004740 [PDE1]) and adcy3b group (adcy3b, adcy8, 115007486 [ADCY1], 115022993 [ADCY1], 115021083 [ADCY3], 115028833 [ADCY8]).
* calm1 group is linked to Calcium cation (relation type not given).
* calm1 group binds nos1.
* ppp3cca group (ppp3cca, ppp3cb, ppp3ca, ppp3r1b, 115023688 [PPP3C], 115019711 [PPP3R]) binds calm1 group.
* ppp3cca group activates nfatc1 group (nfatc1, nfatc2b, nfatc3a, nfatc4, 115021892 [NFATC1], 115009569 [NFATC3]) and tfeb by dephosphorylation.
* camk1a group (camk1a, camk1b, camk1db, camk1gb, camk1da, camk2b1, camk2d2, camk2b2, camk2a, camk2g2, camk2d1, camk2g1, 115008448 [CAMK1], 115007617 [CAMK4]) binds calm1 group.
* egf group (egf, tgfa, pdgfaa, pdgfab, pdgfc, pdgfd, fgf1a, fgf1, fgf2, fgf4, fgf3, fgf22, fgf6, fgf10b, fgf17, fgf5, fgf8b, fgf20b, fgf16, fgf24, fgf18a, fgf8a, fgf7, fgf19, fgf21, fgf23, vegfba, vegfaa, vegfab, vegfd, ngfb, hgfb, hgfa, mst1, gdnfb, gdnfa, 115012147 [FGF], 115014370 [FGF], 115026717 [FGF], 115028558 [FGF], 115010252 [FGF23], 115016863 [VEGFC_D], 115010778 [NGFB], 115010779 [NGFB]) activates egfra group (egfra, erbb2, erbb3a, erbb3b, erbb4b, pdgfra, pdgfrb, fgfr1a, fgfr2, fgfr3, fgfr4, kdrl, flt1, flt4, kdr, ntrk1, ntrk2a, ntrk3b, met, mst1rb, ret, 115017944 [ERBB4], 115019444 [PDGFRB], 115017856 [FGFR2], 115017933 [FGFR2], 115016885 [NTRK2], 115009608 [NTRK3], 115007953 [MST1R]).
* egfra group activates plcg1/plcg2/115006734 [PLCG1].
* plcg1/plcg2/115006734 [PLCG1] is linked to itpr1b group via D-myo-Inositol 1,4,5-trisphosphate.
* plcg1/plcg2/115006734 [PLCG1] is linked to prkcaa group via Diacylglycerol.
* f2r group (f2r, bdkrb1, chrm2a, chrm3a, chrm3b, adra1aa, adra1ab, adra1d, hrh1, htr2aa, htr2b, htr2cl1, agtr1b, grpr, cckar, cckbrb, cxcr4, ednraa, ednrba, ntsr1, tacr1a, tacr2, tacr3a, avpr1aa, oxtrb, oxtra, ptger1c, ptger3, ptgfr, tbxa2r, ptafr, trhr2, trhrb, trhra, ltb4r2b, cysltr1, grm1a, grm5b, grm5a, 115016995 [F2R], 115003796 [BDKRB2], 115027360 [BDKRB2], 115027525 [BDKRB2], 115027708 [BDKRB2], 115009820 [CHRM2], 115015135 [ADRA1B], 115018963 [ADRA1B], 115026250 [GRPR], 115018950 [CCKAR], 115022626 [CXCR4], 115023544 [EDNRA], 115015090 [EDNRB], 115017045 [TACR1], 115006025 [AVPR1A], 115019723 [LHCGR], 115020257 [LHCGR], 115011217 [PTGER1], 115012404 [PTGER1], 115005604 [TRHR], 115004925 [GRM1]) activates gna11b group (gna11b, gna14a, 115005901 [GNAQ], 115012946 [GNAQ], 115016425 [GNAQ], 115023550 [GNAQ], 115006572 [GNA11], 115006854 [GNA15]).
* gna11b group activates plcb4b group (plcb4b, plcb1, plcb3, plcb2, plcb1l).
* plcb4b group is linked to itpr1b group via D-myo-Inositol 1,4,5-trisphosphate.
* plcb4b group is linked to prkcaa group via Diacylglycerol.
* 115011713 [TRBV]/115027080 [TRBV] activates plcg1/plcg2/115006734 [PLCG1].
* plce1 is linked to itpr1b group via D-myo-Inositol 1,4,5-trisphosphate.
* plce1 is linked to prkcaa group via Diacylglycerol.
* plce1 is linked to 3',5'-Cyclic AMP (relation type not given).
* 115010024 [PLCZ] is linked to itpr1b group via D-myo-Inositol 1,4,5-trisphosphate.
* 115010024 [PLCZ] is linked to prkcaa group via Diacylglycerol.
* casq1a group (casq1a, casq1b, casq2, 115019730 [CASQ2]) binds the complex of 115003883 [TRDN] + 115022451 [ASPH] + ryr1b group.
* ptk2bb/115017135 [PTK2B] is linked to Calcium cation (relation type not given).
* 115025235 [CD38]/115025547 [CD38]/115025767 [CD38] is linked to ryr1b group via Cyclic ADP-ribose.
* 115025235 [CD38]/115025547 [CD38]/115025767 [CD38] is linked to ATP and NADH (relation type not given).
* 115025235 [CD38]/115025547 [CD38]/115025767 [CD38] is linked to tpcn1/tpcn2 via Nicotinic acid adenine dinucleotide phosphate.
* tpcn1/tpcn2 is linked to Calcium cation (relation type not given).
* sphk1/sphk2 is linked to Sphingosine 1-phosphate (relation type not given).
* 1-Phosphatidyl-1D-myo-inositol 3,5-bisphosphate is linked to tpcn1/tpcn2 and mcoln1a group (mcoln1a, mcoln1b, mcoln2, mcoln3b, mcoln3a) (relation type not given).
* mcoln1a group is linked to Calcium cation (relation type not given).
* itpkcb/itpkca/itpka is linked to Calcium cation (relation type not given).

## Genes
* phkb (115003420): phosphorylase b kinase regulatory subunit beta [K07190]
* plcb4b (115003421): 1-phosphatidylinositol 4,5-bisphosphate phosphodiesterase beta-4 isoform X1 [K05858; EC 3.1.4.11]
* adcy3b (115003477): LOW QUALITY PROTEIN: adenylate cyclase type 3-like [K08043; EC 4.6.1.1]
* ptk2bb (115003734): protein-tyrosine kinase 2-beta [K05871; EC 2.7.10.2]
* calm1 (115003784): calmodulin-1 isoform X1 [K02183]
* 115003796: bradykinin receptor B2 [K03916]
* 115003883: triadin [K23449]
* ryr3 (115004005): ryanodine receptor 3 isoform X1 [K04963]
* chrm5b (115004006): muscarinic acetylcholine receptor M5 [K04133]
* nfatc3a (115004653): nuclear factor of activated T-cells, cytoplasmic 3 isoform X1 [K17333]
* 115004740: calcium/calmodulin-dependent 3',5'-cyclic nucleotide phosphodiesterase 1A-like [K13755; EC 3.1.4.17]
* fgf4 (115004857): fibroblast growth factor 4 [K04358]
* calml4a (115004906): calmodulin-like protein 4 [K02183]
* 115004925: metabotropic glutamate receptor 1 [K04603]
* adcy7 (115005259): adenylate cyclase type 7 isoform X1 [K08047; EC 4.6.1.1]
* cacna1fb (115005436): voltage-dependent calcium channel L type alpha-1F [K04853]
* cacna1ab (115005468): voltage-dependent calcium channel P/Q type alpha-1A [K04344]
* 115005604: thyrotropin-releasing hormone receptor [K04282]
* fgf3 (115005816): fibroblast growth factor 3 [K04358]
* grin3bb (115005861): glutamate receptor ionotropic, NMDA 3B [K05214]
* 115005901: guanine nucleotide-binding protein subunit alpha-11-like [K04634]
* mylkb (115005974): myosin light chain kinase, smooth muscle [K00907; EC 2.7.11.18]
* 115006025: arginine vasopressin receptor 1A [K04226]
* 115006176: sodium\/calcium exchanger 1-like isoform X1 [K05849]
* pdgfaa (115006184): platelet-derived growth factor subunit A-like [K04359]
* fgf19 (115006252): fibroblast growth factor 19 [K22603]
* ntrk3b (115006298): NT-3 growth factor receptor isoform X1 [K05101; EC 2.7.10.1]
* htr2aa (115006304): 5-hydroxytryptamine receptor 2 [K04157]
* chrna7a (115006454): nicotinic acetylcholine receptor alpha-7 [K04809]
* ppp3r1b (115006528): serine/threonine-protein phosphatase 2B regulatory subunit [K06268]
* 115006572: guanine nucleotide-binding protein G(q) subunit alpha-like [K04635]
* mylk4b (115006602): myosin light chain kinase 2, skeletal/cardiac muscle-like isoform X1 [K00907; EC 2.7.11.18]
* prkacba (115006619): cAMP-dependent protein kinase catalytic subunit beta isoform X1 [K04345; EC 2.7.11.11]
* 115006734: LOW QUALITY PROTEIN: 1-phosphatidylinositol 4,5-bisphosphate phosphodiesterase gamma-1-like [K01116; EC 3.1.4.11]
* pdgfra (115006742): LOW QUALITY PROTEIN: platelet-derived growth factor receptor alpha [K04363; EC 2.7.10.1]
* mcoln2 (115006813): mucolipin-2 isoform X1 [K04993]
* cacna1ea (115006824): voltage-dependent R-type calcium channel subunit alpha-1E isoform X1 [K04852]
* htr2b (115006851): 5-hydroxytryptamine receptor 2B [K04157]
* 115006854: guanine nucleotide-binding protein subunit alpha-15 [K04637]
* mcoln3b (115006887): mucolipin 3 [K04994]
* grin2bb (115006909): glutamate receptor ionotropic, NMDA 2B [K05210]
* kdr (115007113): LOW QUALITY PROTEIN: vascular endothelial growth factor receptor 2 [K05098; EC 2.7.10.1]
* fgf22 (115007299): fibroblast growth factor 22 [K04358]
* 115007332: 5-hydroxytryptamine receptor 4 [K04160]
* 115007355: dopamine receptor D1 [K04144]
* 115007486: adenylate cyclase type 1-like [K08041; EC 4.6.1.1]
* tbxa2r (115007504): thromboxane A2 receptor [K04264]
* ptgfr (115007523): prostaglandin F2-alpha receptor [K04262]
* 115007617: LOW QUALITY PROTEIN: calcium/calmodulin-dependent protein kinase type IV-like [K05869; EC 2.7.11.17]
* ptger3 (115007625): prostaglandin E2 receptor EP3 subtype [K04260]
* nfatc2b (115007734): nuclear factor of activated T-cells, cytoplasmic 2-like [K17332]
* mst1 (115007739): hepatocyte growth factor-like protein [K23441]
* tgfa (115007757): cell wall integrity and stress response component 1-like isoform X1 [K08774]
* 115007829: voltage-dependent calcium channel L type alpha-1S [K04857]
* camk1a (115007844): calcium/calmodulin-dependent protein kinase type 1-like [K08794; EC 2.7.11.17]
* calml6 (115007947): calmodulin-like protein 6 isoform X1 [K02183]
* 115007953: macrophage-stimulating protein receptor-like isoform X1 [K05100; EC 2.7.10.1]
* p2rx3 (115007987): P2X purinoceptor 3 [K05217]
* tfeb (115008095): transcription factor EB isoform X1 [K15590]
* erbb3a (115008140): LOW QUALITY PROTEIN: receptor tyrosine-protein kinase erbB-3 [K05084; EC 2.7.10.1]
* pde1b (115008152): calcium/calmodulin-dependent 3',5'-cyclic nucleotide phosphodiesterase 1B [K13755; EC 3.1.4.17]
* camk1b (115008194): calcium/calmodulin-dependent protein kinase type 1-like isoform X1 [K08794; EC 2.7.11.17]
* mst1rb (115008266): macrophage-stimulating protein receptor [K05100; EC 2.7.10.1]
* oxtrb (115008283): oxytocin receptor [K04229]
* atp2b2 (115008293): plasma membrane calcium-transporting ATPase 2 isoform X1 [K05850; EC 7.2.2.10]
* hrh1 (115008300): histamine H1 receptor [K04149]
* 115008333: LOW QUALITY PROTEIN: plasma membrane calcium-transporting ATPase 1-like [K05850; EC 7.2.2.10]
* drd5a (115008349): D(1B) dopamine receptor [K05840]
* oxtra (115008353): oxytocin receptor [K04229]
* 115008364: guanine nucleotide-binding protein G(s) subunit alpha-like [K04632]
* 115008388: nicotinic acetylcholine receptor alpha-7 [K04809]
* ngfb (115008416): nerve growth factor-like [K02582]
* 115008448: calcium/calmodulin-dependent protein kinase type 1D-like [K08794; EC 2.7.11.17]
* slc25a4 (115008849): ADP/ATP translocase 1 [K05863]
* cacna1da (115008852): LOW QUALITY PROTEIN: voltage-dependent L-type calcium channel subunit alpha-1D [K04851]
* itpr1b (115008879): inositol 1,4,5-trisphosphate receptor type 1 [K04958]
* 115008910: inositol 1,4,5-triphosphate receptor type 1 [K04958]
* fgf6 (115009184): fibroblast growth factor 6 [K04358]
* atp2b1b (115009196): plasma membrane calcium-transporting ATPase 1-like isoform X1 [K05850; EC 7.2.2.10]
* calml4b (115009242): calmodulin-like protein 4 [K02183]
* itpr2 (115009269): LOW QUALITY PROTEIN: inositol 1,4,5-trisphosphate receptor type 2 [K04959]
* plcg2 (115009314): 1-phosphatidylinositol 4,5-bisphosphate phosphodiesterase gamma-2 [K05859; EC 3.1.4.11]
* mcoln1a (115009420): mucolipin 1 [K04992]
* 115009569: LOW QUALITY PROTEIN: nuclear factor of activated T-cells, cytoplasmic 3-like [K17333]
* 115009608: NT-3 growth factor receptor-like isoform X1 [K05101; EC 2.7.10.1]
* tacr3a (115009617): neuromedin-K receptor [K04224]
* hgfb (115009747): hepatocyte growth factor [K05460]
* camk1db (115009806): calcium/calmodulin-dependent protein kinase I [K08794; EC 2.7.11.17]
* 115009820: muscarinic acetylcholine receptor M2 [K04130]
* 115010024: LOW QUALITY PROTEIN: 1-phosphatidylinositol 4,5-bisphosphate phosphodiesterase zeta-1-like [K05861; EC 3.1.4.11]
* avpr1aa (115010115): vasopressin V1a receptor [K04226]
* met (115010196): hepatocyte growth factor receptor isoform X1 [K05099; EC 2.7.10.1]
* 115010252: fibroblast growth factor 23-like [K22428]
* trhr2 (115010285): thyrotropin-releasing hormone receptor [K04282]
* tnnc1a (115010451): troponin C, slow skeletal and cardiac muscles [K05865]
* itpr3 (115010526): inositol 1,4,5-trisphosphate receptor type 3 isoform X1 [K04960]
* camk1gb (115010593): calcium/calmodulin-dependent protein kinase type 1D-like isoform X1 [K08794; EC 2.7.11.17]
* cacna1sb (115010609): voltage-dependent calcium channel L type alpha-1S [K04857]
* erbb3b (115010612): LOW QUALITY PROTEIN: receptor tyrosine-protein kinase erbB-3-like [K05084; EC 2.7.10.1]
* sphk1 (115010639): LOW QUALITY PROTEIN: sphingosine kinase 1 [K04718; EC 2.7.1.91]
* gnas (115010755): guanine nucleotide-binding protein G(s) subunit alpha [K04632]
* 115010778: nerve growth factor-like [K02582]
* 115010779: LOW QUALITY PROTEIN: nerve growth factor-like [K02582]
* prkcaa (115010783): protein kinase C alpha type-like isoform X1 [K02677; EC 2.7.11.13]
* adra1d (115011093): adrenergic receptor alpha-1D [K04137]
* ntsr1 (115011110): neurotensin receptor type 1 [K04211]
* atp2b3b (115011149): plasma membrane calcium-transporting ATPase 3 isoform X1 [K05850; EC 7.2.2.10]
* 115011217: prostaglandin E receptor 1 [K04258]
* 115011251: troponin C, skeletal muscle [K12042]
* tnnc2.2 (115011252): troponin C, skeletal muscle [K12042]
* plcg1 (115011301): 1-phosphatidylinositol 4,5-bisphosphate phosphodiesterase gamma-1 isoform X1 [K01116; EC 3.1.4.11]
* htr6 (115011346): 5-hydroxytryptamine receptor 6 [K04162]
* 115011379: troponin C, slow skeletal and cardiac muscles [K05865]
* cacna1fa (115011426): voltage-dependent L-type calcium channel subunit alpha-1F [K04853]
* mylk5 (115011595): myosin light chain kinase, smooth muscle-like isoform X1 [K00907; EC 2.7.11.18]
* prkcab (115011646): protein kinase C alpha type isoform X1 [K02677; EC 2.7.11.13]
* prkacaa (115011693): cAMP-dependent protein kinase catalytic subunit alpha [K04345; EC 2.7.11.11]
* 115011713: T-cell receptor beta chain V region [K10785]
* cacna1ia (115011749): voltage-dependent T-type calcium channel subunit alpha-1I [K04856]
* ptger1c (115011764): prostaglandin E receptor 1 [K04258]
* cacna1ha (115011810): voltage-dependent calcium channel T type alpha-1H [K04855]
* grin2ba (115011842): glutamate receptor ionotropic, NMDA 2B [K05210]
* adcy9b (115011853): adenylate cyclase type 9 isoform X1 [K08049; EC 4.6.1.1]
* sphk1 (115011987): sphingosine kinase 1-like [K04718; EC 2.7.1.91]
* prkcbb (115012036): protein kinase C beta type isoform X1 [K19662; EC 2.7.11.13]
* atp2a1 (115012047): LOW QUALITY PROTEIN: sarcoplasmic/endoplasmic reticulum calcium ATPase 1-like [K05853; EC 7.2.2.10]
* cacna1aa (115012056): voltage-dependent calcium channel P/Q type alpha-1A [K04344]
* grin2aa (115012064): glutamate receptor ionotropic, NMDA 2A [K05209]
* 115012147: fibroblast growth factor 20-like [K04358]
* mcoln1b (115012354): mucolipin 1 [K04992]
* 115012404: prostaglandin E receptor 1 [K04258]
* 115012633: 1-phosphatidylinositol 4,5-bisphosphate phosphodiesterase delta-3-A-like [K05857; EC 3.1.4.11]
* pdgfab (115012768): platelet-derived growth factor subunit A-like [K04359]
* grin2ca (115012870): glutamate receptor ionotropic, NMDA 2C [K05211]
* cacna1ba (115012934): voltage-dependent calcium channel N type alpha-1B [K04849]
* 115012946: guanine nucleotide-binding protein G(q) subunit alpha [K04634]
* fgfr1a (115013012): LOW QUALITY PROTEIN: fibroblast growth factor receptor 1-A-like [K04362; EC 2.7.10.1]
* gna14a (115013170): guanine nucleotide-binding protein subunit alpha-14 [K04636]
* tpcn1 (115013211): two pore calcium channel protein 1 isoform X1 [K16896]
* ntrk2a (115013223): BDNF/NT-3 growth factors receptor isoform X1 [K04360; EC 2.7.10.1]
* ednraa (115013235): endothelin-1 receptor [K04197]
* camk2b1 (115013283): calcium/calmodulin-dependent protein kinase type II delta chain isoform X1 [K04515; EC 2.7.11.17]
* p2rx2 (115013367): P2X purinoceptor 2 [K05216]
* htr7c (115013442): 5-hydroxytryptamine receptor 7 [K04163]
* adra1aa (115013459): adrenergic receptor alpha-1A [K04135]
* fgf10b (115013545): fibroblast growth factor 10 [K04358]
* fgf17 (115013581): fibroblast growth factor 17 [K04358]
* f2r (115013612): proteinase-activated receptor 1 [K03914]
* gdnfb (115013744): glial cell line-derived neurotrophic factor-like [K05452]
* vdac3 (115013800): voltage-dependent anion channel protein 3 [K15041]
* p2rx7 (115013842): P2X purinoceptor 7 [K05220]
* fgf5 (115013888): fibroblast growth factor 5 [K04358]
* adrb3a (115013959): adrenergic receptor beta-3 [K04143]
* 115013965: calcium release-activated calcium channel protein 1-like [K16056]
* ppp3cca (115014020): serine/threonine-protein phosphatase 2B catalytic subunit gamma isoform-like isoform X1 [K04348; EC 3.1.3.16]
* tacr1a (115014021): substance-P receptor [K04222]
* nos1 (115014031): nitric oxide synthase, brain isoform X1 [K13240; EC 1.14.13.39]
* 115014040: sarcoplasmic/endoplasmic reticulum calcium ATPase 2-like [K05853; EC 7.2.2.10]
* p2rx4b (115014059): P2X purinoceptor 4 [K05218]
* egf (115014303): LOW QUALITY PROTEIN: pro-epidermal growth factor [K04357]
* ppp3cb (115014313): serine/threonine-protein phosphatase 2B catalytic subunit alpha isoform-like isoform X1 [K04348; EC 3.1.3.16]
* fgf8b (115014348): fibroblast growth factor 8b-like [K04358]
* 115014370: fibroblast growth factor 4-like [K04358]
* kdrl (115014595): vascular endothelial growth factor receptor kdr-like [K05096; EC 2.7.10.1]
* 115014604: nicotinic acetylcholine receptor alpha-7 [K04809]
* fgf20b (115014635): fibroblast growth factor 20-like [K04358]
* pdgfc (115014680): platelet-derived growth factor C isoform X1 [K05450]
* p2rx3a (115014683): P2X purinoceptor 3 [K05217]
* fgf16 (115014703): fibroblast growth factor 16 isoform X1 [K04358]
* fgf2 (115014705): fibroblast growth factor 2 [K18497]
* fgf1a (115014730): putative fibroblast growth factor 1 [K18496]
* pdgfrb (115014733): LOW QUALITY PROTEIN: platelet-derived growth factor receptor beta [K05089; EC 2.7.10.1]
* hrh2a (115014737): histamine receptor H2 [K04150]
* flt4 (115014811): vascular endothelial growth factor receptor 3 isoform X1 [K05097; EC 2.7.10.1]
* cysltr1 (115014880): cysteinyl leukotriene receptor 1 [K04322]
* adrb2a (115014918): adrenergic receptor beta-2 [K04142]
* slc25a5 (115015039): ADP\/ATP translocase 3 [K05863]
* 115015090: endothelin receptor type B [K04198]
* 115015135: adrenergic receptor alpha-1B [K04136]
* drd1a (115015153): dopamine receptor D1 [K04144]
* fgf24 (115015171): fibroblast growth factor 18-like isoform X1 [K04358]
* 115015174: LOW QUALITY PROTEIN: stromal interaction molecule 2-like [K18196]
* vegfba (115015179): vascular endothelial growth factor B [K05448]
* fgf18a (115015182): fibroblast growth factor 18-like [K04358]
* grin2da (115015571): glutamate receptor ionotropic, NMDA 2D [K05212]
* camk2d2 (115015909): calcium/calmodulin-dependent protein kinase type II delta 2 chain isoform X1 [K04515; EC 2.7.11.17]
* chrna11 (115015963): nicotinic acetylcholine receptor alpha-7 [K04809]
* nfatc1 (115016101): nuclear factor of activated T-cells, cytoplasmic 1-like isoform X1 [K04446]
* trhrb (115016108): thyrotropin-releasing hormone receptor [K04282]
* adra1ab (115016362): adrenergic receptor alpha-1A [K04135]
* atp2a2b (115016412): sarcoplasmic/endoplasmic reticulum calcium ATPase 2 [K05853; EC 7.2.2.10]
* 115016425: guanine nucleotide-binding protein G(q) subunit alpha-like [K04634]
* 115016430: voltage-dependent anion channel protein 3 [K15041]
* camk2b2 (115016476): calcium/calmodulin-dependent protein kinase type II subunit beta-like isoform X1 [K04515; EC 2.7.11.17]
* gdnfa (115016617): glial cell line-derived neurotrophic factor-like [K05452]
* orai1b (115016691): calcium release-activated calcium channel protein 1 [K16056]
* cacna1bb (115016833): voltage-dependent calcium channel N type alpha-1B [K04849]
* 115016863: vascular endothelial growth factor C-like [K05449]
* 115016885: LOW QUALITY PROTEIN: BDNF/NT-3 growth factors receptor-like [K04360; EC 2.7.10.1]
* 115016995: coagulation factor II (thrombin) receptor [K03914]
* 115017045: tachykinin receptor 1 [K04222]
* adora2ab (115017099): adenosine receptor A2a [K04266]
* 115017135: protein-tyrosine kinase 2-beta-like [K05871; EC 2.7.10.2]
* grin1a (115017161): glutamate receptor ionotropic, NMDA 1 isoform X1 [K05208]
* si:dkey-247m21.3 (115017210): 5-hydroxytryptamine receptor 4 isoform X1 [K04160]
* grin3a (115017226): glutamate receptor ionotropic, NMDA 3A [K05213]
* pdgfd (115017290): platelet-derived growth factor D isoform X1 [K05450]
* calm3a (115017352): calmodulin-3 [K02183]
* itpkcb (115017369): inositol-trisphosphate 3-kinase C isoform X1 [K00911; EC 2.7.1.127]
* slc8a2b (115017429): sodium\/calcium exchanger 2-like [K05849]
* grm5b (115017453): metabotropic glutamate receptor 5 [K04604]
* stim1a (115017592): stromal interaction molecule 1-like isoform X1 [K16059]
* phkg1 (115017640): phosphorylase b kinase gamma catalytic chain, skeletal muscle/heart isoform [K00871; EC 2.7.11.19]
* 115017759: P2X purinoceptor 5 [K05219]
* ryr1b (115017837): ryanodine receptor 1-like isoform X1 [K04961]
* 115017856: tyrosine kinase receptor Cad96Ca-like [K05093; EC 2.7.10.1]
* 115017865: protein kinase C beta type isoform X1 [K19662; EC 2.7.11.13]
* 115017933: tyrosine kinase receptor Cad96Ca-like [K05093; EC 2.7.10.1]
* 115017944: receptor tyrosine-protein kinase erbB-4-like [K05085; EC 2.7.10.1]
* sln (115018164): sarcolipin [K22642]
* 115018197: sarcoplasmic/endoplasmic reticulum calcium ATPase 2-like [K05853; EC 7.2.2.10]
* orai2 (115018411): protein orai-2-like [K16057]
* p2rx1 (115018513): P2X purinoceptor 1 isoform X1 [K05215]
* ppp3ca (115018537): serine/threonine-protein phosphatase 2B catalytic subunit alpha isoform-like isoform X1 [K04348; EC 3.1.3.16]
* slc8a2a (115018685): sodium\/calcium exchanger 2-like isoform X1 [K05849]
* fgfr4 (115018698): fibroblast growth factor receptor 4 [K05095; EC 2.7.10.1]
* adora2b (115018736): adenosine receptor A2b [K04267]
* grm5a (115018921): metabotropic glutamate receptor 5 [K04604]
* si:dkey-251i10.1 (115018923): ADP\/ATP translocase 2 [K05863]
* slc8a4a (115018939): sodium\/calcium exchanger 1-like [K05849]
* 115018950: cholecystokinin A receptor [K04194]
* 115018963: adrenergic receptor alpha-1B [K04136]
* vdac1 (115019093): voltage-dependent anion-selective channel protein 1 [K05862]
* hrh2b (115019102): histamine receptor H2 [K04150]
* stim1b (115019121): stromal interaction molecule 1-like isoform X1 [K16059]
* p2rx5 (115019251): P2X purinoceptor 5 [K05219]
* atp2a3 (115019270): sarcoplasmic/endoplasmic reticulum calcium ATPase 3 [K05853; EC 7.2.2.10]
* fgf1 (115019345): fibroblast growth factor 1 isoform X1 [K18496]
* adrb2b (115019380): adrenergic receptor beta-2 [K04142]
* pln2 (115019391): cardiac phospholamban [K05852]
* itpkca (115019396): inositol-trisphosphate 3-kinase C-like [K00911; EC 2.7.1.127]
* camk2a (115019424): calcium/calmodulin-dependent protein kinase type II subunit alpha isoform X1 [K04515; EC 2.7.11.17]
* 115019444: platelet-derived growth factor receptor beta-like isoform X1 [K05089; EC 2.7.10.1]
* 115019446: ryanodine receptor 1-like [K04961]
* drd1b (115019461): dopamine receptor D1 [K04144]
* slc8a1b (115019660): LOW QUALITY PROTEIN: sodium/calcium exchanger 1 [K05849]
* fgfr2 (115019690): fibroblast growth factor receptor 2 isoform X1 [K05093; EC 2.7.10.1]
* camk2g2 (115019704): calcium/calmodulin-dependent protein kinase type II subunit gamma-like isoform X1 [K04515; EC 2.7.11.17]
* 115019711: serine/threonine-protein phosphatase 2B regulatory subunit [K06268]
* 115019723: lutropin-choriogonadotropic hormone receptor [K04248]
* 115019730: calsequestrin 2 [K23445]
* adcy9a (115019777): adenylate cyclase type 9-like [K08049; EC 4.6.1.1]
* calm2a (115019794): calmodulin-2 [K02183]
* mcu (115019979): calcium uniporter protein, mitochondrial isoform X1 [K20858]
* ret (115020027): proto-oncogene tyrosine-protein kinase receptor Ret isoform X1 [K05126; EC 2.7.10.1]
* fgf8a (115020095): fibroblast growth factor 8 [K04358]
* 115020099: 5-hydroxytryptamine receptor 7 [K04163]
* plcb1 (115020236): 1-phosphatidylinositol 4,5-bisphosphate phosphodiesterase beta-1-like [K05858; EC 3.1.4.11]
* 115020257: lutropin-choriogonadotropic hormone receptor [K04248]
* 115020291: LOW QUALITY PROTEIN: ryanodine receptor 2-like [K04962]
* vdac2 (115020308): voltage-dependent anion channel protein 2 [K15040]
* ppifa (115020440): peptidyl-prolyl cis-trans isomerase A-like [K09565; EC 5.2.1.8]
* chrm3a (115020479): muscarinic acetylcholine receptor M3 [K04131]
* trhra (115020716): thyrotropin-releasing hormone receptor [K04282]
* adcy2a (115020798): adenylate cyclase type 2 isoform X1 [K08042; EC 4.6.1.1]
* 115020802: nicotinic acetylcholine receptor alpha-7 [K04809]
* grin2db (115020942): glutamate receptor ionotropic, NMDA 2D [K05212]
* 115021083: adenylate cyclase type 3-like [K08043; EC 4.6.1.1]
* prkcg (115021190): protein kinase C alpha type-like [K19663; EC 2.7.11.13]
* ntrk1 (115021582): high affinity nerve growth factor receptor [K03176; EC 2.7.10.1]
* vegfaa (115021761): vascular endothelial growth factor A-A-like isoform X1 [K05448]
* 115021826: 1-phosphatidylinositol 4,5-bisphosphate phosphodiesterase delta-4-like [K05857; EC 3.1.4.11]
* sphk2 (115021875): sphingosine kinase 2-like [K04718; EC 2.7.1.91]
* 115021892: LOW QUALITY PROTEIN: nuclear factor of activated T-cells, cytoplasmic 1-like [K04446]
* prkacbb (115022186): cAMP-dependent protein kinase catalytic subunit beta isoform X1 [K04345; EC 2.7.11.11]
* adcy8 (115022284): LOW QUALITY PROTEIN: adenylate cyclase type 8 [K08048; EC 4.6.1.1]
* ltb4r2b (115022307): leukotriene B4 receptor 2 [K04297]
* pde1cb (115022362): calcium/calmodulin-dependent 3',5'-cyclic nucleotide phosphodiesterase 1A-like isoform X1 [K13755; EC 3.1.4.17]
* 115022451: fibrous sheath CABYR-binding protein-like [K00476; EC 1.14.11.16]
* egfra (115022485): epidermal growth factor receptor-like [K04361; EC 2.7.10.1]
* 115022498: 1-phosphatidylinositol 4,5-bisphosphate phosphodiesterase delta-1-like [K05857; EC 3.1.4.11]
* nfatc4 (115022507): nuclear factor of activated T-cells, cytoplasmic 4 [K17334]
* ednrba (115022517): endothelin receptor type B [K04198]
* cacna1eb (115022612): voltage-dependent calcium channel R type alpha-1E [K04852]
* 115022626: C-X-C chemokine receptor type 4 [K04189]
* gnal2 (115022628): guanine nucleotide-binding protein G(olf) subunit alpha isoform X1 [K04633]
* mylk4a (115022891): myosin light chain kinase 2, skeletal/cardiac muscle-like isoform X1 [K00907; EC 2.7.11.18]
* 115022993: LOW QUALITY PROTEIN: adenylate cyclase type 1-like [K08041; EC 4.6.1.1]
* mcoln3a (115023097): mucolipin 3 [K04994]
* casq1a (115023113): calsequestrin 1 [K23468]
* 115023544: endothelin receptor type A [K04197]
* 115023550: guanine nucleotide-binding protein subunit alpha-11-like isoform X1 [K04634]
* cckar (115023585): cholecystokinin receptor type A [K04194]
* plcb3 (115023588): LOW QUALITY PROTEIN: 1-phosphatidylinositol 4,5-bisphosphate phosphodiesterase beta-3 [K05858; EC 3.1.4.11]
* stim2b (115023607): LOW QUALITY PROTEIN: stromal interaction molecule 2 [K18196]
* htr2cl1 (115023623): 5-hydroxytryptamine receptor 2 [K04157]
* casq1b (115023648): calsequestrin 1 [K23468]
* 115023688: serine/threonine-protein phosphatase 2B catalytic subunit alpha isoform isoform X1 [K04348; EC 3.1.3.16]
* phka1a (115023692): phosphorylase kinase alpha/beta subunit [K07190]
* slc8a4b (115023711): LOW QUALITY PROTEIN: sodium\/calcium exchanger 1-like [K05849]
* camk2d1 (115023830): calcium/calmodulin-dependent protein kinase type II subunit delta isoform X1 [K04515; EC 2.7.11.17]
* erbb2 (115024277): receptor tyrosine-protein kinase erbB-2-like [K05083; EC 2.7.10.1]
* atp2a1l (115024282): sarcoplasmic/endoplasmic reticulum calcium ATPase 1 isoform X1 [K05853; EC 7.2.2.10]
* adrb1 (115024347): beta-1 adrenergic receptor [K04141]
* camk2g1 (115024493): calcium/calmodulin-dependent protein kinase type II subunit gamma isoform X1 [K04515; EC 2.7.11.17]
* 115024530: myosin light chain kinase, smooth muscle-like isoform X1 [K00907; EC 2.7.11.18]
* ryr2a (115024547): ryanodine receptor 2 [K04962]
* 115024570: peptidyl-prolyl cis-trans isomerase A-like [K09565; EC 5.2.1.8]
* 115024572: voltage-dependent anion channel protein 2 [K15040]
* plce1 (115024677): LOW QUALITY PROTEIN: 1-phosphatidylinositol 4,5-bisphosphate phosphodiesterase epsilon-1 [K05860; EC 3.1.4.11]
* tpcn2 (115024761): LOW QUALITY PROTEIN: two pore calcium channel protein 2 [K14077]
* chrm3b (115024811): muscarinic acetylcholine receptor M3 [K04131]
* cacna1g (115024904): voltage-dependent T-type calcium channel subunit alpha-1G [K04854]
* 115024914: dopamine receptor D5 [K05840]
* 115024943: sarcoplasmic reticulum histidine-rich calcium-binding protein [K23450]
* 115025032: 1-phosphatidylinositol 4,5-bisphosphate phosphodiesterase delta-3-A-like [K05857; EC 3.1.4.11]
* 115025035: glutamate receptor ionotropic, NMDA 2C [K05211]
* fgf21 (115025061): fibroblast growth factor 21 isoform X1 [K22429]
* phkg2 (115025091): phosphorylase b kinase gamma catalytic chain, liver/testis isoform [K00871; EC 2.7.11.19]
* htr5ab (115025224): 5-hydroxytryptamine receptor 5A [K04161]
* 115025235: ADP-ribosyl cyclase/cyclic ADP-ribose hydrolase 1-like [K01242; EC 3.2.2.6, 2.4.99.20]
* phka2 (115025347): phosphorylase kinase alpha/beta subunit [K07190]
* flt1 (115025365): vascular endothelial growth factor receptor 1 isoform X1 [K05096; EC 2.7.10.1]
* plcd1a (115025461): 1-phosphatidylinositol 4,5-bisphosphate phosphodiesterase delta-1 isoform X1 [K05857; EC 3.1.4.11]
* 115025547: ADP-ribosyl cyclase/cyclic ADP-ribose hydrolase 1-like [K01242; EC 3.2.2.6, 2.4.99.20]
* agtr1b (115025727): type-1 angiotensin II receptor [K04166]
* 115025767: LOW QUALITY PROTEIN: ADP-ribosyl cyclase/cyclic ADP-ribose hydrolase 1-like [K01242; EC 3.2.2.6, 2.4.99.20]
* pde1ca (115025782): LOW QUALITY PROTEIN: calcium/calmodulin-dependent 3',5'-cyclic nucleotide phosphodiesterase 1C [K13755; EC 3.1.4.17]
* grpr (115025783): gastrin-releasing peptide receptor [K04169]
* vegfd (115025807): vascular endothelial growth factor D isoform X1 [K05449]
* cxcr4 (115025932): C-X-C chemokine receptor type 4 [K04189]
* erbb4b (115026094): receptor tyrosine-protein kinase erbB-4-like [K05085; EC 2.7.10.1]
* tacr2 (115026161): substance-K receptor [K04223]
* 115026250: gastrin-releasing peptide receptor [K04169]
* fgf7 (115026283): fibroblast growth factor 7 [K04358]
* casq2 (115026398): calsequestrin 2 [K23445]
* 115026717: fibroblast growth factor 4A-like [K04358]
* plcd4 (115026781): 1-phosphatidylinositol 4,5-bisphosphate phosphodiesterase delta-4 isoform X1 [K05857; EC 3.1.4.11]
* cckbrb (115026810): cholecystokinin A receptor [K04194]
* ptafr (115027011): platelet-activating factor receptor [K04279]
* calm1a (115027066): calmodulin [K02183]
* 115027080: T-cell receptor beta chain V region [K10785]
* fgfr3 (115027139): fibroblast growth factor receptor 3-like isoform X1 [K05094; EC 2.7.10.1]
* plcb2 (115027304): 1-phosphatidylinositol 4,5-bisphosphate phosphodiesterase beta-2 [K05858; EC 3.1.4.11]
* 115027360: bradykinin receptor B2 [K03916]
* chrm5a (115027436): muscarinic acetylcholine receptor M5 [K04133]
* 115027525: bradykinin receptor B2 [K03916]
* gna11b (115027534): guanine nucleotide-binding protein subunit alpha-11-like isoform X1 [K04635]
* bdkrb1 (115027669): bradykinin receptor B2 [K03916]
* slc8a3 (115027684): sodium\/calcium exchanger 3-like [K05849]
* 115027708: bradykinin receptor B2 [K03916]
* 115027758: glutamate receptor ionotropic, NMDA 3B [K05214]
* 115027778: ryanodine receptor 3 [K04963]
* itpka (115027867): inositol-trisphosphate 3-kinase A-like [K00911; EC 2.7.1.127]
* chrm2a (115028109): muscarinic acetylcholine receptor M2 [K04130]
* atp2b1a (115028111): LOW QUALITY PROTEIN: plasma membrane calcium-transporting ATPase 1-like [K05850; EC 7.2.2.10]
* cacna1c (115028206): voltage-dependent L-type calcium channel subunit alpha-1C [K04850]
* camk1da (115028352): LOW QUALITY PROTEIN: calcium/calmodulin-dependent protein kinase type 1D [K08794; EC 2.7.11.17]
* fgf23 (115028556): fibroblast growth factor 23 [K22428]
* 115028558: fibroblast growth factor 6-like [K04358]
* hgfa (115028611): hepatocyte growth factor-like isoform X1 [K05460]
* grm1a (115028830): LOW QUALITY PROTEIN: metabotropic glutamate receptor 1 [K04603]
* 115028833: adenylate cyclase type 8-like [K08048; EC 4.6.1.1]
* vegfab (115028848): vascular endothelial growth factor A isoform X1 [K05448]
* plcb1l (115028862): 1-phosphatidylinositol 4,5-bisphosphate phosphodiesterase beta-1 isoform X1 [K05858; EC 3.1.4.11]

## Compounds on the reference map, across all species
ATP; NADH; Calcium cation; Diacylglycerol; 3',5'-Cyclic AMP; D-myo-Inositol 1,4,5-trisphosphate; Sodium cation; Sphingosine 1-phosphate; 1-Phosphatidyl-1D-myo-inositol 3,5-bisphosphate; Cyclic ADP-ribose; Nicotinic acid adenine dinucleotide phosphate

## Related pathways
* MAPK signaling pathway; Phosphatidylinositol signaling system; Apoptosis
